Path2Models BMID000000141715: Retinol metabolism
Organism: Caldicellulosiruptor owensensis (strain ATCC 700167 / DSM 13100 / OL)
1 reaction and 1 gene.
The model assigns no subsystems; reactions are grouped by the KEGG pathway of their KEGG reaction, so a group may be only a fragment of its pathway. Arrows are two-way because the pipeline did not curate directions.

1. retinyl-palmitate palmitohydrolase, EC 3.1.1.-, 3.1.1.1, 3.1.1.13, 3.1.1.21, 3.1.1.3, 3.1.1.64
   H2O + all-trans-retinyl palmitate <=> H(+) + palmitate + all-trans-retinol  (intracellular)
   Genes: MetaCyc_GHVV_1802_MONOMER